Organism: Priestia koreensis. Proteins placed by automatic annotation (unreviewed entries).

Sub-pathway: L-ornithine and urea from L-arginine
Step 1 of 1: arginase (EC 3.5.3.1). Genes: AMD01_21305 (A0A0M0KPT5)
  L-arginine + H2O = urea + L-ornithine [RHEA:20569]

Pathway: urea cycle (nitrogen metabolism) in Priestia koreensis.
